AGORA2 Collinsella massiliensis An5: Purine catabolism
Organism: Collinsella massiliensis An5
11 reactions and 7 genes.

1. 5aizc decarboxylase, EC 4.1.1.21
   5-amino-1-(5-phospho-D-ribosyl)imidazole-4-carboxylate + proton => 5-amino-1-(5-phospho-D-ribosyl)imidazole + Carbon dioxide  (cytosol)
   Genes: (unknown gene and B5G02_RS01025) or B5G02_RS01025
   MetaNetX MNXR81638

2. adenosine hydrolase, EC 3.2.2.8
   Adenosine + Water => Adenine + D-ribose  (cytosol)
   Genes: B5G02_RS08935
   MetaNetX MNXR68287

3. Purine-Nucleoside Phosphorylase (Deoxyadenosine), EC 2.4.2.1
   2-deoxyadenosine + hydrogenphosphate <=> 2-Deoxy-D-ribose 1-phosphate + Adenine  (cytosol)
   Genes: B5G02_RS04220
   Rhea 27745; KEGG R02557; MetaNetX MNXR103344

4. Purine-Nucleoside Phosphorylase (Deoxyguanosine), EC 2.4.2.1, 2.4.2.4
   Deoxyguanosine + hydrogenphosphate <=> 2-Deoxy-D-ribose 1-phosphate + Guanine  (cytosol)
   Genes: B5G02_RS04220
   Rhea 27741; KEGG R01969; MetaNetX MNXR103346

5. Purine-Nucleoside Phosphorylase (Deoxyinosine), EC 2.4.2.1, 2.4.2.4
   Deoxyinosine + hydrogenphosphate <=> 2-Deoxy-D-ribose 1-phosphate + Hypoxanthine  (cytosol)
   Genes: B5G02_RS04220
   Rhea 27753; KEGG R02748; MetaNetX MNXR103348

6. Purine-Nucleoside Phosphorylase (Inosine), EC 2.4.2.1, 2.4.2.15
   Inosine + hydrogenphosphate <=> Hypoxanthine + alpha-D-Ribose 1-phosphate  (cytosol)
   Genes: B5G02_RS04220
   Rhea 27649; KEGG R01863; MetaNetX MNXR103347

7. Purine-Nucleoside Phosphorylase (Guanosine), EC 2.4.2.1, 2.4.2.15
   Guanosine + hydrogenphosphate <=> Guanine + alpha-D-Ribose 1-phosphate  (cytosol)
   Genes: B5G02_RS04220
   Rhea 13236; KEGG R02147; MetaNetX MNXR103345

8. Guanine Deaminase, EC 3.5.4.3
   Guanine + Water + proton => Ammonium + Xanthine  (cytosol)
   Genes: B5G02_RS00305
   Rhea 14668; KEGG R01676; MetaNetX MNXR100464

9. Xanthine phosphoribosyltransferase, reversible, EC 2.4.2.22, 2.4.2.8
   Diphosphate + Xanthosine 5-phosphate <=> 5-Phospho-alpha-D-ribose 1-diphosphate + Xanthine  (cytosol)
   Genes: B5G02_RS00925 or B5G02_RS05005
   MetaNetX MNXR70076

10. ureidoglycolate dehydrogenase, EC 1.1.1.154
   Nicotinamide adenine dinucleotide + (-)-Ureidoglycolate => proton + Nicotinamide adenine dinucleotide - reduced + Oxalureate  (cytosol)
   Genes: B5G02_RS05830
   MetaNetX MNXR5296

11. (S)-urdglyc[c]:nad[c]P+ oxidoreductase, EC 1.1.1.154
   Nicotinamide adenine dinucleotide phosphate + (-)-Ureidoglycolate <=> proton + Nicotinamide adenine dinucleotide phosphate - reduced + Oxalureate  (cytosol)
   Genes: B5G02_RS05830
   MetaNetX MNXR6856

Genes: B5G02_RS01025, B5G02_RS08935, B5G02_RS00305, B5G02_RS04220, B5G02_RS05830, B5G02_RS00925, B5G02_RS05005